Polyketide sugar unit biosynthesis - Rhizobium hidalgonense
KEGG pathway rhid00523
Organism: Rhizobium hidalgonense (Prokaryotes > Bacteria > Alphaproteobacteria > Rhizobium)
Derived from the reference map by orthology, which does not show that the pathway is active here.
Class: Metabolism > Metabolism of terpenoids and polyketides

dTDP-L-Rha biosynthesis, Glc-1P => dTDP-L-Rha (module M00793, complete in this genome)
(1) D-Glucose 1-phosphate => dTDP-glucose. dTTP + D-Glucose 1-phosphate <=> Diphosphate + dTDP-glucose (R02328, EC 2.7.7.24). Catalysed by glucose-1-phosphate thymidylyltransferase: rfbA (FFM81_017205), rfbA (FFM81_013530).
(2) dTDP-glucose => dTDP-4-oxo-6-deoxy-D-glucose. dTDP-glucose <=> dTDP-4-oxo-6-deoxy-D-glucose + H2O (R06513, EC 4.2.1.46). Catalysed by dTDP-glucose 4,6-dehydratase: rfbB (FFM81_017095), rfbB (FFM81_013520).
(3) dTDP-4-oxo-6-deoxy-D-glucose <=> dTDP-4-dehydro-beta-L-rhamnose (R06514, EC 5.1.3.13). Catalysed by dTDP-4-dehydrorhamnose 3,5-epimerase: rfbC (FFM81_019920), rfbC (FFM81_013515).
(4) dTDP-4-dehydro-beta-L-rhamnose => dTDP-L-rhamnose. dTDP-L-rhamnose + NADP+ <=> dTDP-4-dehydro-beta-L-rhamnose + NADPH + H+ (R02777, EC 1.1.1.133). Catalysed by dTDP-4-dehydrorhamnose reductase: rfbD (FFM81_013525).

Further reactions
  dTDP-6-deoxy-beta-L-talose <=> dTDP-L-rhamnose (R10279, EC 5.1.3.25). Catalysed by dTDP-L-rhamnose 4-epimerase: FFM81_026120.

Modules complete in this genome
  dTDP-L-Rha biosynthesis, Glc-1P => dTDP-L-Rha (M00793)
